A KEGG organism pathway
Organism: Alteromonas stellipolaris R10SW13 (Prokaryotes > Bacteria > other Gammaproteobacteria > Alteromonas)
The steps and any description are KEGG's general ones. This genome's genes are matched to them by orthology.

[Genes]
lacZ (AVL56_01440): beta-D-galactosidase [K01190; EC 3.2.1.23]

The pathway described above: Other glycan degradation - Alteromonas stellipolaris R10SW13
KEGG pathway aaw00511
Class: Metabolism > Glycan biosynthesis and metabolism
